One subsystem of EMBL GEMs Corynebacterium glutamicum ATCC 13032, a genome-scale metabolic model of Corynebacterium glutamicum ATCC 13032: 61 reactions and 31 genes.
The model file names no subsystems; reactions are grouped by the subsystem or pathway that their identifiers have in BiGG, VMH, KEGG or MetaCyc, so a group may be only a fragment of its pathway.

- 2 D-Alanine + ATP <-> ADP + D-Alanyl-D-alanine + H+ + Phosphate in the cytosol. D-alanine-D-alanine ligase (reversible) (EC 6.3.2.4), encoded by NP_600541.1.
- D-Alanyl-D-alanine + ATP + UDP-N-acetylmuramoyl-L-alanyl-D-gamma-glutamyl-meso-2,6-diaminopimelate -> ADP + H+ + Phosphate + UDP-N-acetylmuramoyl-L-alanyl-D-glutamyl-meso-2,6-diaminopimeloyl-D-alanyl-D-alanine in the cytosol. UDP-N-acetylmuramoyl-L-alanyl-D-glutamyl-meso-2,6-diaminopimeloyl-D-alanyl-D-alanine synthetase (EC 6.3.2.10), encoded by NP_601364.1.
- Undecaprenyl phosphate + UDP-N-acetylmuramoyl-L-alanyl-D-glutamyl-meso-2,6-diaminopimeloyl-D-alanyl-D-alanine -> Undecaprenyl-diphospho-N-acetylmuramoyl-L-alanyl-D-glutamyl-meso-2,6-diaminopimeloyl-D-alanyl-D-alanine + UMP in the cytosol. Phospho-N-acetylmuramoyl-pentapeptide-transferase (meso-2,6-diaminopimelate) (EC 2.7.8.13), encoded by NP_601363.1.
- UDP-N-acetyl-D-glucosamine + Undecaprenyl-diphospho-N-acetylmuramoyl-L-alanyl-D-glutamyl-meso-2,6-diaminopimeloyl-D-alanyl-D-alanine -> H+ + Undecaprenyl-diphospho-N-acetylmuramoyl-(N-acetylglucosamine)-L-ala-D-glu-meso-2,6-diaminopimeloyl-D-ala-D-ala + UDP in the cytosol. UDP-N-acetylglucosamine-N-acetylmuramyl-(pentapeptide)pyrophosphoryl-undecaprenol N-acetylglucosamine transferase (EC 2.4.1.227), encoded by NP_601360.1.
- ATP [cytosol] + CoA [cytosol] + Decanoate (n-C10:0) [periplasm] + H+ [periplasm] -> AMP [cytosol] + Decanoyl-CoA (n-C10:0CoA) [cytosol] + H+ [cytosol] + Diphosphate [cytosol]. Fatty-acid-CoA ligase (decanoate transport via vectoral Co-A coupling), encoded by NP_600424.1.
- Decanoyl-CoA (n-C10:0CoA) + H2O -> CoA + Decanoate (n-C10:0) + H+ in the cytosol. Fatty-acid-CoA thioesterase (decanoate) (EC 3.1.2.2), no gene assigned.
- ATP [cytosol] + CoA [cytosol] + Dodecanoate (n-C12:0) [periplasm] + H+ [periplasm] -> AMP [cytosol] + Dodecanoyl-CoA (n-C12:0CoA) [cytosol] + H+ [cytosol] + Diphosphate [cytosol]. Fatty-acid-CoA ligase (dodecanoate transport via vectoral Co-A coupling), encoded by NP_600424.1.
- Dodecanoyl-CoA (n-C12:0CoA) + H2O -> CoA + Dodecanoate (n-C12:0) + H+ in the cytosol. Fatty-acid-CoA thioesterase (dodecanoate) (EC 3.1.2.2), no gene assigned.
- ATP [cytosol] + CoA [cytosol] + H+ [periplasm] + Tetradecanoate (n-C14:0) [periplasm] -> AMP [cytosol] + H+ [cytosol] + Diphosphate [cytosol] + Tetradecanoyl-CoA (n-C14:0CoA) [cytosol]. Fatty-acid-CoA ligase (tetradecanoate transport via vectoral Co-A coupling), encoded by NP_600424.1.
- H2O + Tetradecanoyl-CoA (n-C14:0CoA) -> CoA + H+ + Tetradecanoate (n-C14:0) in the cytosol. Fatty-acid-CoA thioesterase (tetradecanoate) (EC 3.1.2.2), encoded by NP_601784.1.
- Acyl carrier protein + ATP + Tetradecanoate (n-C14:0) -> AMP + Myristoyl-ACP (n-C14:0ACP) + Diphosphate in the cytosol. Acyl-[acyl-carrier-protein] synthetase (n-C14:0) (EC 6.2.1.20), no gene assigned.
- ATP [cytosol] + CoA [cytosol] + H+ [periplasm] + Tetradecenoate (n-C14:1) [periplasm] -> AMP [cytosol] + H+ [cytosol] + Diphosphate [cytosol] + Tetradecenoyl-CoA (n-C14:1CoA) [cytosol]. Fatty-acid-CoA ligase (tetradecenoate transport via vectoral Co-A coupling), encoded by NP_600424.1.
- H2O + Tetradecenoyl-CoA (n-C14:1CoA) -> CoA + H+ + Tetradecenoate (n-C14:1) in the cytosol. Fatty-acid-CoA thioesterase (tetradecenoate), no gene assigned.
- ATP [cytosol] + CoA [cytosol] + H+ [periplasm] + Hexadecanoate (n-C16:0) [periplasm] -> AMP [cytosol] + H+ [cytosol] + Palmitoyl-CoA (n-C16:0CoA) [cytosol] + Diphosphate [cytosol]. Fatty-acid-CoA ligase (hexadecanoate transport via vectoral Co-A coupling), encoded by NP_600424.1.
- H2O + Palmitoyl-CoA (n-C16:0CoA) -> CoA + H+ + Hexadecanoate (n-C16:0) in the cytosol. Fatty-acid-CoA thioesterase (hexadecanoate) (EC 3.1.2.22), encoded by NP_601784.1.
- ATP [cytosol] + CoA [cytosol] + H+ [periplasm] + Hexadecenoate (n-C16:1) [periplasm] -> AMP [cytosol] + H+ [cytosol] + Hexadecenoyl-CoA (n-C16:1CoA) [cytosol] + Diphosphate [cytosol]. Fatty-acid-CoA ligase (hexadecenoate transport via vectoral Co-A coupling), encoded by NP_600424.1.
- H2O + Hexadecenoyl-CoA (n-C16:1CoA) -> CoA + H+ + Hexadecenoate (n-C16:1) in the cytosol. Fatty-acid-CoA thioesterase (hexadecenoate), encoded by NP_601784.1.
- Acyl carrier protein + ATP + Hexadecenoate (n-C16:1) -> AMP + Cis-hexadec-9-enoyl-[acyl-carrier protein] (n-C16:1) + Diphosphate in the cytosol. Acyl-[acyl-carrier-protein] synthetase  (n-C16:1), no gene assigned.
- ATP [cytosol] + CoA [cytosol] + H+ [periplasm] + Octadecanoate (n-C18:0) [periplasm] -> AMP [cytosol] + H+ [cytosol] + Diphosphate [cytosol] + Stearoyl-CoA (n-C18:0CoA) [cytosol]. Fatty-acid-CoA ligase (octadecanoate transport via vectoral Co-A coupling), encoded by NP_600424.1.
- H2O + Stearoyl-CoA (n-C18:0CoA) -> CoA + H+ + Octadecanoate (n-C18:0) in the cytosol. Fatty-acid-CoA thioesterase (octadecanoate) (EC 3.1.2.2), no gene assigned.
- ATP [cytosol] + CoA [cytosol] + H+ [periplasm] + Octadecenoate (n-C18:1) [periplasm] -> AMP [cytosol] + H+ [cytosol] + Octadecenoyl-CoA (n-C18:1CoA) [cytosol] + Diphosphate [cytosol]. Fatty-acid-CoA ligase (octadecenoate transport via vectoral Co-A coupling), encoded by NP_600424.1.
- H2O + Octadecenoyl-CoA (n-C18:1CoA) -> CoA + H+ + Octadecenoate (n-C18:1) in the cytosol. Fatty-acid-CoA thioesterase (octadecenoate), no gene assigned.
- ATP [cytosol] + CoA [cytosol] + H+ [periplasm] + Hexanoate (n-C6:0) [periplasm] -> AMP [cytosol] + H+ [cytosol] + Hexanoyl-CoA (n-C6:0CoA) [cytosol] + Diphosphate [cytosol]. Fatty-acid-CoA ligase (hexanoate transport via vectoral Co-A coupling), encoded by NP_600424.1.
- H2O + Hexanoyl-CoA (n-C6:0CoA) -> CoA + H+ + Hexanoate (n-C6:0) in the cytosol. Fatty-acid-CoA thioesterase (hexanoate), no gene assigned.
- ATP [cytosol] + CoA [cytosol] + H+ [periplasm] + Octanoate (n-C8:0) [periplasm] -> AMP [cytosol] + H+ [cytosol] + Octanoyl-CoA (n-C8:0CoA) [cytosol] + Diphosphate [cytosol]. Fatty-acid-CoA ligase (octanoate transport via vectoral Co-A coupling), encoded by NP_600424.1.
- H2O + Octanoyl-CoA (n-C8:0CoA) -> CoA + H+ + Octanoate (n-C8:0) in the cytosol. Fatty-acid-CoA thioesterase (octanoate), no gene assigned.
- Acyl carrier protein + ATP + Octanoate (n-C8:0) -> AMP + Octanoyl-ACP (n-C8:0ACP) + Diphosphate in the cytosol. Acyl-[acyl-carrier-protein] synthetase  (n-C8:0) (EC 6.2.1.), no gene assigned.
- Acetyl-CoA + D-Glucosamine 1-phosphate -> N-Acetyl-D-glucosamine 1-phosphate + CoA + H+ in the cytosol. Glucosamine-1-phosphate N-acetyltransferase (EC 2.3.1.157), encoded by NP_600171.1.
- N-Acetyl-D-glucosamine 1-phosphate + H+ + UTP -> Diphosphate + UDP-N-acetyl-D-glucosamine in the cytosol. UDP-N-acetylglucosamine diphosphorylase (EC 2.7.7.23), encoded by NP_600171.1.
- Phosphoenolpyruvate + UDP-N-acetyl-D-glucosamine -> Phosphate + UDP-N-acetyl-3-O-(1-carboxyvinyl)-D-glucosamine in the cytosol. UDP-N-acetylglucosamine 1-carboxyvinyltransferase (EC 2.5.1.7), encoded by NP_599603.1 or NP_601757.1.
- H+ + NADPH + UDP-N-acetyl-3-O-(1-carboxyvinyl)-D-glucosamine -> NADP+ + UDP-N-acetylmuramate in the cytosol. UDP-N-acetylenolpyruvoylglucosamine reductase (EC 1.3.1.98), encoded by NP_599604.1 or NP_599645.1.
- L-Alanine + ATP + UDP-N-acetylmuramate -> ADP + H+ + Phosphate + UDP-N-acetylmuramoyl-L-alanine in the cytosol. UDP-N-acetylmuramoyl-L-alanine synthetase (EC 6.3.2.8), encoded by NP_601359.1.
- ATP + D-Glutamate + UDP-N-acetylmuramoyl-L-alanine -> ADP + H+ + Phosphate + UDP-N-acetylmuramoyl-L-alanyl-D-glutamate in the cytosol. UDP-N-acetylmuramoyl-L-alanyl-D-glutamate synthetase (EC 6.3.2.9), encoded by NP_601362.1.
- Meso-2,6-Diaminoheptanedioate + ATP + UDP-N-acetylmuramoyl-L-alanyl-D-glutamate -> ADP + H+ + Phosphate + UDP-N-acetylmuramoyl-L-alanyl-D-gamma-glutamyl-meso-2,6-diaminopimelate in the cytosol. UDP-N-acetylmuramoyl-L-alanyl-D-glutamyl-meso-2,6-diaminopimelate synthetase (EC 6.3.2.13), encoded by NP_599499.1 or NP_601365.1.
- CTP + D-Glucose 1-phosphate + H+ <-> Diphosphate + CDP-glucose in the cytosol. Alpha-D-glucose cytidylyltransferase (EC 2.7.7.33), no gene assigned.
- CDP-glucose -> H2O + CDP-4-dehydro-6-deoxy-D-glucose in the cytosol. CDP glucose 4 6 dehydratase (EC 4.2.1.45), no gene assigned.
- H+ + NADH + CDP-4-dehydro-6-deoxy-D-glucose -> H2O + NAD+ + CDP-4-dehydro-3-6-dideoxy-D-glucose in the cytosol. CDP 4 dehydro 6 deoxyglucose reductase, no gene assigned.
- H+ + NADH + CDP-4-dehydro-3-6-dideoxy-D-glucose -> NAD+ + CDP-abequose in the cytosol. CDP abequose synthase, no gene assigned.
- CDP-abequose + Undecaprenyl diphosphate galactose-rhamnose-mannose -> CDP + H+ + Undecaprenyl diphosphate galactose-rhamnose-mannose-abequose in the cytosol. Abequosyl transferase, no gene assigned.
- Acetyl-CoA + Undecaprenyl diphosphate galactose-rhamnose-mannose-abequose -> CoA + Undecaprenyl diphosphate galactose-rhamnose-mannose-abequose-acetyl in the cytosol. O-antigen Acetyl-Transferase, no gene assigned.
- DTTP + D-Glucose 1-phosphate + H+ -> DTDPglucose + Diphosphate in the cytosol. Glucose-1-phosphate thymidylyltransferase (EC 2.7.7.24), encoded by NP_599583.1.
- DTDPglucose -> DTDP-4-dehydro-6-deoxy-D-glucose + H2O in the cytosol. DTDPglucose 4,6-dehydratase (EC 4.2.1.46), encoded by NP_599453.1 or NP_599585.1 or NP_599598.1.
- DTDP-4-dehydro-6-deoxy-D-glucose -> DTDP-4-dehydro-6-deoxy-L-mannose in the cytosol. DTDP-4-dehydrorhamnose 3,5-epimerase (EC 5.1.3.13), no gene assigned.
- DTDP-4-dehydro-6-deoxy-L-mannose + H+ + NADPH -> DTDP-L-rhamnose + NADP+ in the cytosol. DTDP-4-dehydrorhamnose reductase (EC 1.1.1.133), encoded by NP_599584.1.
- DTDP-L-rhamnose + Undecaprenyl diphosphate galactose -> DTDP + H+ + Undecaprenyl diphosphate galactose-rhamnose in the cytosol. Rhamnosyl transferase, no gene assigned.
- GDP-D-mannose + Undecaprenyl diphosphate galactose-rhamnose -> GDP + H+ + Undecaprenyl diphosphate galactose-rhamnose-mannose in the cytosol. Mannosyl transferase, no gene assigned.
- D-Glucose 1-phosphate + H+ + UTP -> Diphosphate + UDPglucose in the cytosol. UTP-glucose-1-phosphate uridylyltransferase (irreversible) (EC 2.7.7.9), encoded by NP_600109.1.
- H2O + 2 NAD+ + UDPglucose -> 3 H+ + 2 NADH + UDP-D-glucuronate in the cytosol. UDPglucose 6-dehydrogenase (EC 1.1.1.22), encoded by NP_599610.1 or NP_602040.2.
- D-Fructose 6-phosphate + L-Glutamine -> D-Glucosamine 6-phosphate + L-Glutamate in the cytosol. Glutamine-fructose-6-phosphate transaminase (EC 2.6.1.16), encoded by NP_601471.2.
- D-Glucosamine 1-phosphate <-> D-Glucosamine 6-phosphate in the cytosol. Phosphoglucosamine mutase (EC 5.4.2.10), no gene assigned.
- D-Glutamate <-> L-Glutamate in the cytosol. Glutamate racemase (EC 5.1.1.3), encoded by NP_601711.1.
- H2O + 1D-myo-Inositol 1-phosphate -> Myo-Inositol + Phosphate in the cytosol. Myo-inositol 1-phosphatase (EC 3.1.3.25), encoded by NP_600029.1 or NP_601115.1 or NP_601294.1.
- 2 Undecaprenyl-diphospho-N-acetylmuramoyl-(N-acetylglucosamine)-L-ala-D-glu-meso-2,6-diaminopimeloyl-D-ala-D-ala -> 2 H+ + Two linked disacharide pentapeptide murein units (uncrosslinked, middle of chain) + 2 Undecaprenyl diphosphate in the extracellular space. Murein polymerizing transglycosylase, encoded by NP_599531.1.
- Two linked disacharide pentapeptide murein units (uncrosslinked, middle of chain) -> D-Alanine + Two disacharide linked murein units, pentapeptide crosslinked tetrapeptide (A2pm->D-ala) (middle of chain) in the extracellular space. Murein crosslinking transpeptidase 1A:(A2pm->D-ala) (periplasm), encoded by NP_599531.1.
- Two linked disacharide pentapeptide murein units (uncrosslinked, middle of chain) -> D-Alanyl-D-alanine + Two disacharide linked murein units, pentapeptide corsslinked tripeptide (A2pm->A2pm) (middle of chain) in the extracellular space. Murein crosslinking transpeptidase 1B:(A2pm->A2pm) (periplasm), encoded by NP_599531.1.
- Two linked disacharide pentapeptide murein units (uncrosslinked, middle of chain) + Undecaprenyl-diphospho-N-acetylmuramoyl-(N-acetylglucosamine)-L-ala-D-glu-meso-2,6-diaminopimeloyl-D-ala-D-ala -> H+ + Three linked disacharide pentapeptide murein units (uncrosslinked, middle of chain) + Undecaprenyl diphosphate in the extracellular space. Murein polymerizing transglycosylase 2 (three linked units), encoded by NP_599531.1.
- Three linked disacharide pentapeptide murein units (uncrosslinked, middle of chain) -> 2 D-Alanine + Three disacharide linked murein units (pentapeptide crosslinked tetrapeptide (A2pm->D-ala) tetrapeptide corsslinked tetrapeptide (A2pm->D-ala)) (middle of chain) in the extracellular space. Murein crosslinking transpeptidase 1A:(A2pm->D-ala) (periplasm), encoded by NP_599531.1.
- H2O + Undecaprenyl diphosphate -> H+ + Phosphate + Undecaprenyl phosphate in the cytosol. Undecaprenyl-diphosphatase, encoded by NP_600731.1.
- 2 H+ + Undecaprenyl phosphate + UDPgalactose -> UMP + Undecaprenyl diphosphate galactose in the cytosol. Undecaprenol-phosphate galactosephosphotransferase, no gene assigned.
- GDP-D-mannose + H2O -> GMP + 2 H+ + D-Mannose 1-phosphate in the cytosol. GDP-mannose phyrophosphatase (EC 3.6.1.21), no gene assigned.
- GDP + H+ + D-Mannose 1-phosphate -> GDP-D-mannose + Phosphate in the cytosol. Mannose-1-phosphate guanylyltransferase (GDP) (EC 2.7.7.22), encoded by NP_599972.1.

Genes: NP_600541.1, NP_601784.1, NP_600424.1, NP_600171.1, NP_599583.1, NP_600109.1, NP_601471.2, NP_601711.1, NP_599972.1, NP_599531.1, NP_600029.1, NP_601115.1, NP_601294.1, NP_601363.1, NP_599584.1, NP_599453.1, NP_599585.1, NP_599598.1, NP_599499.1, NP_601365.1, NP_599603.1, NP_601757.1, NP_601360.1, NP_601362.1, NP_601359.1, NP_599604.1, NP_599645.1, NP_600731.1, NP_599610.1, NP_602040.2, NP_601364.1

Subsystem: Cell Envelope Biosynthesis